# Lipid metabolism > glycerolipid biosynthesis > phosphatidylethanolamine > CDP-ethanolamine pathway > aminoalcohol phosphotransferase

Organism: Aegilops tauschii
Source: MapMan bin assignment (PLAZA 5.0)

Genes assigned to this bin (2):
- AET6Gv20182400
- AET7Gv20433200

Identifier: 5.2.4.1.4
Parent bin: Lipid metabolism > glycerolipid biosynthesis > phosphatidylethanolamine > CDP-ethanolamine pathway
